7-cyano-7-deazaguanine biosynthesis in Clostridium gasigenes

Class: Purine metabolism. Proteins placed by automatic annotation (unreviewed entries).

Member: 6-carboxytetrahydropterin synthase (EC 4.1.2.50). Genes: SAMN04488529_101965 (A0A1H0NUJ4)
  7,8-dihydroneopterin 3'-triphosphate + H2O = 6-carboxy-5,6,7,8-tetrahydropterin + triphosphate + acetaldehyde + 2 H(+) [RHEA:27966]
Member: 7-carboxy-7-deazaguanine synthase (EC 4.3.99.3). Genes: queE (SAMN04488529_101966, A0A1H0NUM2)
  6-carboxy-5,6,7,8-tetrahydropterin + H(+) = 7-carboxy-7-carbaguanine + NH4(+) [RHEA:27974]
Member: 7-cyano-7-deazaguanine synthase (EC 6.3.4.20). Genes: queC (SAMN04488529_101968, A0A1H0NUS8)
  7-carboxy-7-carbaguanine + NH4(+) + 2 ATP = 7-cyano-7-carbaguanine + 2 AMP + 2 diphosphate + 2 H(+) [RHEA:27982]
